Riboflavin biosynthesis in Oceanicella actignis

Class: Cofactor biosynthesis. Proteins placed by automatic annotation (unreviewed entries).

Sub-pathway: 2-hydroxy-3-oxobutyl phosphate from D-ribulose 5-phosphate
Step 1 of 1: 3,4-dihydroxy-2-butanone-4-phosphate synthase (EC 4.1.99.12). Genes: ribB (SAMN05216200_11260, A0A1M7U062)
  D-ribulose 5-phosphate = (2S)-2-hydroxy-3-oxobutyl phosphate + formate + H(+) [RHEA:18457]

Sub-pathway: 5-amino-6-(D-ribitylamino)uracil from GTP
Step 1 of 4: GTP cyclohydrolase II (EC 3.5.4.25). Genes: ribA (SAMN05216200_103298, A0A1M7SVM4)
  GTP + 4 H2O = 2,5-diamino-6-hydroxy-4-(5-phosphoribosylamino)-pyrimidine + formate + 2 phosphate + 3 H(+) [RHEA:23704]
Step 2 of 4: diaminohydroxyphosphoribosylaminopyrimidine deaminase (EC 3.5.4.26); 5-amino-6-(5-phosphoribosylamino)uracil reductase (EC 1.1.1.193). Genes: SAMN05216200_101403 (A0A1M7S186)
  2,5-diamino-6-hydroxy-4-(5-phosphoribosylamino)-pyrimidine + H2O + H(+) = 5-amino-6-(5-phospho-D-ribosylamino)uracil + NH4(+) [RHEA:21868]
  5-amino-6-(5-phospho-D-ribitylamino)uracil + NADP(+) = 5-amino-6-(5-phospho-D-ribosylamino)uracil + NADPH + H(+) [RHEA:17845]

Sub-pathway: riboflavin from 2-hydroxy-3-oxobutyl phosphate and 5-amino-6-(D-ribitylamino)uracil
Step 1 of 2: 6,7-dimethyl-8-ribityllumazine synthase (EC 2.5.1.78). Genes: ribH (SAMN05216200_10773, A0A1M7TJX6), ribH (SAMN05216200_11259, A0A1M7U0K5)
  (2S)-2-hydroxy-3-oxobutyl phosphate + 5-amino-6-(D-ribitylamino)uracil = 6,7-dimethyl-8-(1-D-ribityl)lumazine + phosphate + 2 H2O + H(+) [RHEA:26152]
